IMP biosynthesis via de novo pathway in Pangasianodon hypophthalmus

Class: Purine metabolism. Proteins placed by automatic annotation (unreviewed entries).

Sub-pathway: 5-amino-1-(5-phospho-D-ribosyl)imidazole-4-carboxamide from 5-amino-1-(5-phospho-D-ribosyl)imidazole-4-carboxylate
Step 2 of 2: adenylosuccinate lyase (EC 4.3.2.2). Genes: PHYPO_G00043480 (A0A5N5MFR9)
  N(6)-(1,2-dicarboxyethyl)-AMP = fumarate + AMP [RHEA:16853]
  (2S)-2-[5-amino-1-(5-phospho-beta-D-ribosyl)imidazole-4-carboxamido]succinate = 5-amino-1-(5-phospho-beta-D-ribosyl)imidazole-4-carboxamide + fumarate [RHEA:23920]

Sub-pathway: IMP from 5-formamido-1-(5-phospho-D-ribosyl)imidazole-4-carboxamide
Step 1 of 1: IMP cyclohydrolase (EC 3.5.4.10); phosphoribosylaminoimidazolecarboxamide formyltransferase (EC 2.1.2.3). Genes: PHYPO_G00150530 (A0A5N5JVN1)
  IMP + H2O = 5-formamido-1-(5-phospho-D-ribosyl)imidazole-4-carboxamide [RHEA:18445]
  (6R)-10-formyltetrahydrofolate + 5-amino-1-(5-phospho-beta-D-ribosyl)imidazole-4-carboxamide = 5-formamido-1-(5-phospho-D-ribosyl)imidazole-4-carboxamide + (6S)-5,6,7,8-tetrahydrofolate [RHEA:22192]
  10-formyldihydrofolate + 5-amino-1-(5-phospho-beta-D-ribosyl)imidazole-4-carboxamide = 5-formamido-1-(5-phospho-D-ribosyl)imidazole-4-carboxamide + 7,8-dihydrofolate [RHEA:59144]

Sub-pathway: N(1)-(5-phospho-D-ribosyl)glycinamide from 5-phospho-alpha-D-ribose 1-diphosphate
Step 1 of 2: amidophosphoribosyltransferase (EC 2.4.2.14). Genes: PHYPO_G00092250 (A0A5N5LAI9)
  5-phospho-beta-D-ribosylamine + L-glutamate + diphosphate = 5-phospho-alpha-D-ribose 1-diphosphate + L-glutamine + H2O [RHEA:14905]

Not placed at a step:
Other members. Genes: PHYPO_G00151130 (A0A5N5JWH0), PHYPO_G00092230 (A0A5N5LAD7), PHYPO_G00092170 (A0A5N5LAL2)
